C5-Branched dibasic acid metabolism - Mycolicibacterium arabiense
KEGG pathway marz00660
Organism: Mycolicibacterium arabiense (Prokaryotes > Bacteria > Actinomycetota > Mycolicibacterium)
Genes are placed on KEGG's reference pathway by orthology. The organism may not use every step.
Class: Metabolism > Carbohydrate metabolism

Isoleucine biosynthesis, pyruvate => 2-oxobutanoate (module M00535, partly present)
1) Pyruvate => (R)-2-Methylmalate. Reaction R07399. No gene is listed for this step.
2) (R)-2-Methylmalate <=> 2-Methylmaleate. (R)-2-Methylmalate <=> 2-Methylmaleate + H2O (R03896, EC 4.2.1.35). Catalysed by 3-isopropylmalate/(R)-2-methylmalate dehydratase large subunit: leuC (MARA_19320); 3-isopropylmalate/(R)-2-methylmalate dehydratase small subunit: leuD (MARA_19310).
3) 2-Methylmaleate <=> D-erythro-3-Methylmalate. 2-Methylmaleate + H2O <=> D-erythro-3-Methylmalate (R03898, EC 4.2.1.35). Catalysed by 3-isopropylmalate/(R)-2-methylmalate dehydratase large subunit: leuC; 3-isopropylmalate/(R)-2-methylmalate dehydratase small subunit: leuD.
4) D-erythro-3-Methylmalate <=> 2-Oxobutanoate. 2-Oxobutanoate + CO2 + NADH + H+ <=> D-erythro-3-Methylmalate + NAD+ (R00994, EC 1.1.1.85). Catalysed by 3-isopropylmalate dehydrogenase: leuB (MARA_19400).

Further reactions
* Pyruvate => (S)-2-Acetolactate. (S)-2-Acetolactate + CO2 <=> 2 Pyruvate (R00226, EC 2.2.1.6). Catalysed by acetolactate synthase I/II/III large subunit: ilvB (MARA_19510), MARA_20670, MARA_40070, MARA_60930; acetolactate synthase I/III small subunit: ilvH (MARA_19500).
* Itaconate <=> Itaconyl-CoA. ATP + Itaconate + CoA <=> ADP + Orthophosphate + Itaconyl-CoA (R02404, EC 6.2.1.5). Catalysed by succinyl-CoA synthetase alpha subunit: sucD (MARA_51700); succinyl-CoA synthetase beta subunit: sucC (MARA_51690).
* Itaconyl-CoA <=> Itaconate. Succinyl-CoA + Itaconate <=> Succinate + Itaconyl-CoA (R02407, EC 2.8.3.-). Catalysed by itaconate CoA-transferase: MARA_57980.
* (S)-2-Methylmalate <=> (3S)-Citramalyl-CoA. Succinyl-CoA + (S)-2-Methylmalate <=> Succinate + (3S)-Citramalyl-CoA (R03154, EC 2.8.3.22). Catalysed by itaconate CoA-transferase: MARA_57980.
